Organism: Dissostichus mawsoni. Proteins placed by automatic annotation (unreviewed entries).

Member: sulfite oxidase (EC 1.8.3.1). Genes: F7725_017222 (A0A7J5Z5Z1)
  sulfite + O2 + H2O = sulfate + H2O2 [RHEA:24600]

Pathway: sulfur metabolism (energy metabolism) in Dissostichus mawsoni.
